Porphyrin metabolism - Desulfitobacterium hafniense DCB-2
KEGG pathway dhd00860
Organism: Desulfitobacterium hafniense DCB-2 (Prokaryotes > Bacteria > Clostridia > Desulfitobacterium)
The steps and any description are KEGG's general ones. This genome's genes are matched to them by orthology.
Class: Metabolism > Metabolism of cofactors and vitamins

Porphyrins are a group of chemical compounds with the backbone ring structure consisting of four linked pyrrole units. Metal complexes of porphyrins, as well as those of corrinoids with the one-carbon shorter ring structure, play important biological roles. They include iron-containing heme, magnesium-containing chlorophyll, nickel-containing coenzyme F430 and cobalt-containing cobamide (such as vitamin B12 coenzyme) as shown in this map.

[Heme biosynthesis, archaea, siroheme => heme (module M00847, complete in this genome)]
Step 1: Siroheme => 12,18-Didecarboxysiroheme. Siroheme <=> 12,18-Didecarboxysiroheme + 2 CO2 (R12000, EC 4.1.1.111). Catalysed by siroheme decarboxylase: Dhaf_3349.
Step 2: 12,18-Didecarboxysiroheme <=> Fe-coproporphyrin III (R12001). Catalysed by Fe-coproporphyrin III synthase: Dhaf_3352.
Step 3: Fe-coproporphyrin III => Heme. Fe-coproporphyrin III + 2 S-Adenosyl-L-methionine <=> Heme + 2 CO2 + 2 5'-Deoxyadenosine + 2 L-Methionine (R12002, EC 1.3.98.6). Catalysed by AdoMet-dependent heme synthase: Dhaf_3350.

[Cobalamin biosynthesis, anaerobic, uroporphyrinogen III => sirohydrochlorin => cobyrinate a,c-diamide (module M00924, partly present)]
Step 1: Uroporphyrinogen III => Precorrin 2. 2 S-Adenosyl-L-methionine + Uroporphyrinogen III <=> 2 S-Adenosyl-L-homocysteine + Precorrin 2 (R03194, EC 2.1.1.107). Catalysed by uroporphyrinogen III methyltransferase / synthase: Dhaf_0701, Dhaf_3353.
Step 2: Precorrin 2 => Sirohydrochlorin. Precorrin 2 + NAD+ <=> Sirohydrochlorin + NADH + H+ (R03947, EC 1.3.1.76). Catalysed by precorrin-2 dehydrogenase: Dhaf_3356.
Step 3: Sirohydrochlorin => Cobalt-sirohydrochlorin. Reaction R05807. No gene is listed for this step.
Step 4: Cobalt-sirohydrochlorin => Cobalt-factor III. Cobalt-sirohydrochlorin + S-Adenosyl-L-methionine <=> Cobalt-factor III + S-Adenosyl-L-homocysteine (R05808, EC 2.1.1.151). Catalysed by precorrin-2/cobalt-factor-2 C20-methyltransferase: Dhaf_1297.
Step 5: Cobalt-factor III => Cobalt-precorrin 4. S-Adenosyl-L-methionine + Cobalt-factor III + Reduced acceptor <=> S-Adenosyl-L-homocysteine + Cobalt-precorrin 4 + Acceptor (R11580, EC 2.1.1.272). Catalysed by precorrin-3B C17-methyltransferase / cobalt-factor III methyltransferase: Dhaf_1300.
Step 6: Cobalt-precorrin 4 => Cobalt-precorrin 5A. Cobalt-precorrin 4 + S-Adenosyl-L-methionine <=> Cobalt-precorrin 5A + S-Adenosyl-L-homocysteine (R05810, EC 2.1.1.271). Catalysed by precorrin-4/cobalt-precorrin-4 C11-methyltransferase: Dhaf_1298.
Step 7: Cobalt-precorrin 5A => Cobalt-precorrin 5B. Cobalt-precorrin 5A + H2O <=> Cobalt-precorrin 5B + Acetaldehyde (R07772, EC 3.7.1.12). Catalysed by cobalt-precorrin 5A hydrolase: Dhaf_1299.
Step 8: Cobalt-precorrin 5B => Cobalt-precorrin 6. Cobalt-precorrin 5B + S-Adenosyl-L-methionine <=> Cobalt-precorrin 6 + S-Adenosyl-L-homocysteine (R07773, EC 2.1.1.195). Catalysed by cobalt-precorrin-5B (C1)-methyltransferase: Dhaf_1295.
Step 9: Cobalt-precorrin 6 => Cobalt-dihydro-precorrin 6. Cobalt-precorrin 6 + NADH + H+ <=> Cobalt-dihydro-precorrin 6 + NAD+ (R05812, EC 1.3.1.106). Catalysed by precorrin-6A/cobalt-precorrin-6A reductase: Dhaf_1301.
Step 10: Cobalt-dihydro-precorrin 6 => Cobalt-precorrin 7. Cobalt-dihydro-precorrin 6 + S-Adenosyl-L-methionine <=> Cobalt-precorrin 7 + S-Adenosyl-L-homocysteine + CO2 (R07774, EC 2.1.1.196). Catalysed by precorrin-6B C5,15-methyltransferase / cobalt-precorrin-6B C5,C15-methyltransferase: Dhaf_1296.
Step 11: Cobalt-precorrin 7 => Cobalt-precorrin 8. Cobalt-precorrin 7 + S-Adenosyl-L-methionine <=> Cobalt-precorrin 8 + S-Adenosyl-L-homocysteine (R07775, EC 2.1.1.289). Catalysed by precorrin-6B C5,15-methyltransferase / cobalt-precorrin-6B C5,C15-methyltransferase: Dhaf_1296.
Step 12: Cobalt-precorrin 8 <=> Cobyrinate (R05814, EC 5.4.99.60). Catalysed by precorrin-8X/cobalt-precorrin-8 methylmutase: Dhaf_1303.
Step 13: Cobyrinate => Cob(II)yrinate a,c diamide. Cobyrinate + 2 L-Glutamine + 2 ATP + 2 H2O <=> Cob(II)yrinate a,c diamide + 2 L-Glutamate + 2 ADP + 2 Orthophosphate (R05815, EC 6.3.5.11). Catalysed by cobyrinic acid a,c-diamide synthase: Dhaf_0262, Dhaf_1306.

[Cobalamin biosynthesis, cobyrinate a,c-diamide => cobalamin (module M00122, partly present)]
Step 1: Cob(II)yrinate a,c diamide => Adenosyl cobyrinate a,c diamide. 2 ATP + 2 Cob(II)yrinate a,c diamide + [Reduced NADPH---hemoprotein reductase] <=> 2 Triphosphate + 2 Adenosyl cobyrinate a,c diamide + [Oxidized NADPH---hemoprotein reductase] (R12184, EC 2.5.1.17). Catalysed by cob(I)alamin adenosyltransferase: Dhaf_1307, Dhaf_2689, Dhaf_3008.
Step 2: Adenosyl cobyrinate a,c diamide => Adenosyl cobyrinate hexaamide. Adenosyl cobyrinate a,c diamide + 4 L-Glutamine + 4 ATP + 4 H2O <=> Adenosyl cobyrinate hexaamide + 4 L-Glutamate + 4 Orthophosphate + 4 ADP (R05225, EC 6.3.5.10). Catalysed by adenosylcobyric acid synthase: Dhaf_1304.
Step 3: Adenosyl cobyrinate hexaamide => Adenosyl cobinamide. ATP + Adenosyl cobyrinate hexaamide + (R)-1-Aminopropan-2-ol <=> ADP + Orthophosphate + Adenosyl cobinamide (R07302, EC 6.3.1.10). Catalysed by adenosylcobinamide-phosphate synthase: Dhaf_1305.
Step 4: Adenosyl cobinamide => Adenosyl cobinamide phosphate. Adenosyl cobinamide + ATP <=> Adenosyl cobinamide phosphate + ADP (R05221, EC 2.7.1.156). Catalysed by adenosylcobinamide kinase / adenosylcobinamide-phosphate guanylyltransferase: Dhaf_3286. Alternatively: Adenosyl cobinamide + GTP <=> Adenosyl cobinamide phosphate + GDP (R06558, EC 2.7.1.156). Catalysed by adenosylcobinamide kinase / adenosylcobinamide-phosphate guanylyltransferase: Dhaf_3286.
  Alternative to steps 3-4: Adenosyl cobyrinate hexaamide => Adenosyl cobinamide phosphate. Adenosyl cobyrinate hexaamide + D-1-Aminopropan-2-ol O-phosphate + ATP <=> Adenosyl cobinamide phosphate + ADP + Orthophosphate (R06529, EC 6.3.1.10). Catalysed by adenosylcobinamide-phosphate synthase: Dhaf_1305.
Step 5: Adenosyl cobinamide phosphate => Adenosine-GDP-cobinamide. Adenosyl cobinamide phosphate + GTP <=> Adenosine-GDP-cobinamide + Diphosphate (R05222, EC 2.7.7.62). Catalysed by adenosylcobinamide kinase / adenosylcobinamide-phosphate guanylyltransferase: Dhaf_3286.
Step 6: New starting compound: Dimethylbenzimidazole => N1-(5-Phospho-alpha-D-ribosyl)-5,6-dimethylbenzimidazole. Nicotinate D-ribonucleotide + Dimethylbenzimidazole <=> Nicotinate + N1-(5-Phospho-alpha-D-ribosyl)-5,6-dimethylbenzimidazole + H+ (R04148, EC 2.4.2.21). Catalysed by nicotinate-nucleotide--dimethylbenzimidazole phosphoribosyltransferase: Dhaf_3285.
Step 7: N1-(5-Phospho-alpha-D-ribosyl)-5,6-dimethylbenzimidazole => alpha-Ribazole. Reaction R04594. No gene is listed for this step.
Step 8: Adenosine-GDP-cobinamide + alpha-Ribazole => Cobamide coenzyme. Cobamide coenzyme + GMP <=> Adenosine-GDP-cobinamide + alpha-Ribazole (R05223, EC 2.7.8.26). Catalysed by adenosylcobinamide-GDP ribazoletransferase: Dhaf_3287.

[Cobalamin biosynthesis, aerobic, uroporphyrinogen III => precorrin 2 => cobyrinate a,c-diamide (module M00925, partly present)]
Step 1: Uroporphyrinogen III => Precorrin 2. Reaction R03194 (Dhaf_0701, Dhaf_3353), as in step 1 of module M00924.
Step 2: Precorrin 2 => Precorrin 3A. S-Adenosyl-L-methionine + Precorrin 2 <=> S-Adenosyl-L-homocysteine + Precorrin 3A + H+ (R03948, EC 2.1.1.130). Catalysed by precorrin-2/cobalt-factor-2 C20-methyltransferase: Dhaf_1297.
Step 3: Precorrin 3A => Precorrin 3B. Reaction R05217. No gene is listed for this step.
Step 4: Precorrin 3B => Precorrin 4. S-Adenosyl-L-methionine + Precorrin 3B <=> S-Adenosyl-L-homocysteine + Precorrin 4 (R05180, EC 2.1.1.131). Catalysed by precorrin-3B C17-methyltransferase / cobalt-factor III methyltransferase: Dhaf_1300.
Step 5: Precorrin 4 => Precorrin 5. S-Adenosyl-L-methionine + Precorrin 4 <=> S-Adenosyl-L-homocysteine + Precorrin 5 (R05181, EC 2.1.1.133). Catalysed by precorrin-4/cobalt-precorrin-4 C11-methyltransferase: Dhaf_1298.
Step 6: Precorrin 5 => Precorrin 6X. Reaction R05219. No gene is listed for this step.
Step 7: Precorrin 6X => Precorrin 6Y. Precorrin 6Y + NADP+ <=> Precorrin 6X + NADPH + H+ (R05150, EC 1.3.1.54). Catalysed by precorrin-6A/cobalt-precorrin-6A reductase: Dhaf_1301.
Step 8: Precorrin 6Y => Precorrin 8X. 2 S-Adenosyl-L-methionine + Precorrin 6Y <=> 2 S-Adenosyl-L-homocysteine + Precorrin 8X + CO2 (R05149, EC 2.1.1.132). Catalysed by precorrin-6B C5,15-methyltransferase / cobalt-precorrin-6B C5,C15-methyltransferase: Dhaf_1296.
Step 9: Precorrin 8X <=> Hydrogenobyrinate (R05177, EC 5.4.99.61). Catalysed by precorrin-8X/cobalt-precorrin-8 methylmutase: Dhaf_1303.
Step 10: Hydrogenobyrinate => Hydrogenobyrinate a,c diamide. Hydrogenobyrinate + 2 L-Glutamine + 2 ATP + 2 H2O <=> Hydrogenobyrinate a,c diamide + 2 Orthophosphate + 2 L-Glutamate + 2 ADP (R05224, EC 6.3.5.9). Catalysed by cobyrinic acid a,c-diamide synthase: Dhaf_0262, Dhaf_1306.
Step 11: Hydrogenobyrinate a,c diamide => Cob(II)yrinate a,c diamide. Reaction R05227. No gene is listed for this step.

[Siroheme biosynthesis, glutamyl-tRNA => siroheme (module M00846, partly present)]
Step 1: L-Glutamyl-tRNA(Glu) => (S)-4-Amino-5-oxopentanoate. L-Glutamyl-tRNA(Glu) + NADPH + H+ <=> (S)-4-Amino-5-oxopentanoate + tRNA(Glu) + NADP+ (R04109, EC 1.2.1.70). Catalysed by glutamyl-tRNA reductase: Dhaf_3355.
Step 2: (S)-4-Amino-5-oxopentanoate => 5-Aminolevulinate. 5-Aminolevulinate <=> (S)-4-Amino-5-oxopentanoate (R02272, EC 5.4.3.8). Catalysed by glutamate-1-semialdehyde 2,1-aminomutase: Dhaf_3348.
Step 3: 5-Aminolevulinate => Porphobilinogen. 2 5-Aminolevulinate <=> Porphobilinogen + 2 H2O (R00036, EC 4.2.1.24). Catalysed by porphobilinogen synthase: Dhaf_3351.
Step 4: Porphobilinogen => Hydroxymethylbilane. 4 Porphobilinogen + H2O <=> Hydroxymethylbilane + 4 Ammonia (R00084, EC 2.5.1.61). Catalysed by hydroxymethylbilane synthase: Dhaf_3354.
Step 5: Hydroxymethylbilane => Uroporphyrinogen III. Hydroxymethylbilane <=> Uroporphyrinogen III + H2O (R03165, EC 4.2.1.75). Catalysed by uroporphyrinogen III methyltransferase / synthase: Dhaf_0701, Dhaf_3353.
Step 6: Uroporphyrinogen III => Precorrin 2. Reaction R03194 (Dhaf_0701, Dhaf_3353), as in step 1 of module M00924.
Step 7: Precorrin 2 => Sirohydrochlorin. Reaction R03947 (Dhaf_3356), as in step 2 of module M00924.
Step 8: Sirohydrochlorin => Siroheme. Reaction R02864. No gene is listed for this step.

[Further reactions]
  Uroporphyrinogen III => Coproporphyrinogen III. Uroporphyrinogen III <=> Coproporphyrinogen III + 4 CO2 (R03197, EC 4.1.1.37). Catalysed by uroporphyrinogen decarboxylase: Dhaf_0196, Dhaf_2640, Dhaf_4642.
  Cob(I)yrinate a,c diamide => Adenosyl cobyrinate a,c diamide. Cob(I)yrinate a,c diamide + ATP <=> Adenosyl cobyrinate a,c diamide + Triphosphate (R05220, EC 2.5.1.17). Catalysed by cob(I)alamin adenosyltransferase: Dhaf_1307, Dhaf_2689, Dhaf_3008.
  Uroporphyrinogen I => Coproporphyrinogen I. Uroporphyrinogen I <=> Coproporphyrinogen I + 4 CO2 (R04972, EC 4.1.1.37). Catalysed by uroporphyrinogen decarboxylase: Dhaf_0196, Dhaf_2640, Dhaf_4642.
  Fe2+ => Fe3+. Oxygen + 4 Fe2+ + 4 H+ <=> 4 Fe3+ + 2 H2O (R00078, EC 1.16.3.1). Catalysed by bacterioferritin: Dhaf_0056, Dhaf_1645.
  Cob(I)alamin => Cobamide coenzyme. ATP + Cob(I)alamin <=> Triphosphate + Cobamide coenzyme (R01492, EC 2.5.1.154, 2.5.1.17). Catalysed by ethanolamine utilization cobalamin adenosyltransferase: Dhaf_4863; cob(I)alamin adenosyltransferase: Dhaf_1307, Dhaf_2689, Dhaf_3008.
  L-Threonine => L-Threonine O-3-phosphate. L-Threonine + ATP <=> L-Threonine O-3-phosphate + ADP (R06531, EC 2.7.1.177). Catalysed by L-threonine kinase: Dhaf_1308.
  Cobinamide => Adenosyl cobinamide. ATP + Cobinamide <=> Triphosphate + Adenosyl cobinamide (R07268, EC 2.5.1.17). Catalysed by cob(I)alamin adenosyltransferase: Dhaf_1307, Dhaf_2689, Dhaf_3008.

[Compounds on the reference map, across all species]
L-Glutamate; Heme; Glycine; L-Threonine; Cobamide coenzyme; 5-Aminolevulinate; Bilirubin; Biliverdin; Cytochrome c; Cob(II)alamin; Siroheme; Cob(I)alamin; Porphobilinogen; Aquacob(III)alamin; Hydroxymethylbilane; Uroporphyrinogen III; Protoporphyrinogen IX; Hemoglobin; Chlorophyllide; Protoporphyrin; Precorrin 2; Uroporphyrin III; 4,5-Dioxopentanoate; Cyanocobalamin; Protochlorophyllide; L-Glutamyl-tRNA(Glu); Transferrin[Fe(II)]2; Dimethylbenzimidazole; Transferrin[Fe(III)]2; (R)-1-Aminopropan-2-ol; Coproporphyrinogen III; Aminoimidazole ribotide; Magnesium protoporphyrin; (S)-4-Amino-5-oxopentanoate; D-1-Aminopropan-2-ol O-phosphate; Magnesium protoporphyrin monomethyl ester; N1-(5-Phospho-alpha-D-ribosyl)-5,6-dimethylbenzimidazole; Chlorophyll a; Chlorophyll b; Uroporphyrinogen I; Uroporphyrin I; Coproporphyrinogen I; Coproporphyrin I; Coproporphyrin III; Precorrin 3A; Cobyrinate; Cobinamide; alpha-Ribazole; Coenzyme F430; Sirohydrochlorin; Apoferritin; Apotransferrin; Oxyhemoglobin; Myoglobin; Cytochrome a; Catalase; Peroxidase; (3Z)-Phycocyanobilin; Bilirubin beta-diglucuronide; L-Urobilinogen; I-Urobilinogen; D-Urobilinogen; L-Urobilin; Urobilin; D-Urobilin; Pheophytin a; Bacteriopheophytin; (3Z)-Phycoerythrobilin; (3Z)-Phytochromobilin; Precorrin 6Y; Precorrin 6X; Hydrogenobyrinate; Precorrin 3B; Precorrin 4; Precorrin 8X; Precorrin 5; Hydrogenobyrinate a,c diamide; Cob(II)yrinate a,c diamide; Cob(I)yrinate a,c diamide; Adenosyl cobyrinate a,c diamide; Adenosyl cobyrinate hexaamide; Adenosyl cobinamide; Adenosyl cobinamide phosphate; Adenosine-GDP-cobinamide; Bacteriochlorophyll a; Bacteriochlorophyll b; Cobalt-sirohydrochlorin; Cobalt-precorrin 4; Cobalt-precorrin 6; Cobalt-dihydro-precorrin 6; Cobalt-precorrin 8; 15,16-Dihydrobiliverdin; 13(1)-Hydroxy-magnesium-protoporphyrin IX 13-monomethyl ester; 13(1)-Oxo-magnesium-protoporphyrin IX 13-monomethyl ester; Divinylprotochlorophyllide; Divinyl chlorophyllide a; Divinylchlorophyll a; Zn-Bacteriochlorophyll a; L-Threonine O-3-phosphate; Fe2+; Fe3+; Heme A; Heme O; Cobalt-precorrin 5A; Cobalt-precorrin 5B; Cobalt-precorrin 7; 7(1)-Hydroxychlorophyllide a; Chlorophyllide b; Cobalt-factor III; Pheophorbide a; Red chlorophyll catabolite; Pyropheophorbide a; Primary fluorescent chlorophyll catabolite; 7(1)-Hydroxychlorophyll a; 3-Vinylbacteriochlorophyllide a; 3-Hydroxyethylbacteriochlorophyllide a; 3-Hydroxyethylchlorophyllide a; Bacteriochlorophyllide a; Bacteriochlorophyllide b; 8-Ethyl-12-methyl-3-vinylbacteriochlorophyllide d; Bacteriochlorophyllide d; Bacteriochlorophyllide c; Bacteriochlorophyll d; Bacteriochlorophyll c; Ferritin; 5-Oxo-delta-bilirubin; Geranylgeranyl bacteriochlorophyllide a; Fe-coproporphyrin III; 8,12-Diethyl-3-vinylbacteriochlorophyllide d; 12-Ethyl-8-propyl-3-vinylbacteriochlorophyllide d; 12-Ethyl-8-isobutyl-3-vinylbacteriochlorophyllide d; 8-Ethyl-12-methylbacteriochlorophyllide d; 8,12-Diethylbacteriochlorophyllide d; 12-Ethyl-8-propylbacteriochlorophyllide d; 12-Ethyl-8-isobutylbacteriochlorophyllide d; Geranylgeranyl bacteriochlorophyllide b; Nickel-sirohydrochlorin; Nickel-sirohydrochlorin a,c-diamide; 15,17(3)-Seco-F430-17(3)-acid; Bacteriochlorophyllide e; Biliverdin-IX-delta; Biliverdin-IX-beta; 5-Hydroxybenzimidazole; 12,18-Didecarboxysiroheme; Dihydro-heme d1; Heme d1; 5-Methoxybenzimidazole; 5-Methoxy-6-methylbenzimidazole

[Modules complete in this genome]
  Heme biosynthesis, archaea, siroheme => heme (M00847)

[Related pathways]
  Purine metabolism; Alanine, aspartate and glutamate metabolism; Glycine, serine and threonine metabolism; Riboflavin metabolism
